Fatty Acid Degradation in Lysinibacillus manganicus DSM 26584
Subsystem of EMBL GEMs Lysinibacillus manganicus DSM 26584, a genome-scale metabolic model of Lysinibacillus manganicus DSM 26584. It holds 3 reactions and 7 genes.
The model file names no subsystems; reactions are grouped by the subsystem or pathway that their identifiers have in BiGG, VMH, KEGG or MetaCyc, so a group may be only a fragment of its pathway.

1. Acyl-CoA dehydrogenase (butanoyl-CoA) (ACOAD1), EC 1.3.99.2
   Crotonoyl-CoA + H+ + NADH -> Butanoyl-CoA + NAD+  (cytosol)
   Genes: WP_036182355.1 or WP_036182357.1 or WP_036182373.1 or WP_036186988.1 or WP_036188954.1

2. Acyl-CoA dehydrogenase (hexanoyl-CoA) (ACOAD2), EC 1.3.1.44
   H+ + Trans-Hex-2-enoyl-CoA + NADH -> Hexanoyl-CoA (n-C6:0CoA) + NAD+  (cytosol)
   Genes: WP_036182355.1 or WP_036182357.1

3. Fatty acid  CoA ligase  tetradecanoate (FACOAL140)
   ATP + CoA + Tetradecanoate (n-C14:0) -> AMP + Diphosphate + Tetradecanoyl-CoA (n-C14:0CoA)  (cytosol)
   Genes: WP_036182790.1 or WP_036186029.1